A KEGG organism pathway
Organism: Dyadobacter sandarakinus (Prokaryotes > Bacteria > Bacteroidota > Dyadobacter)
Genes are placed on KEGG's reference pathway by orthology. The organism may not use every step.
Only part of this genome's gene assignments is listed here.

Reactions:
L-Asparagine => L-Aspartate. L-Asparagine + H2O <=> L-Aspartate + Ammonia (R00485, EC 3.5.1.1). Catalysed by L-asparaginase: HWI92_09675; L-asparaginase / beta-aspartyl-peptidase: HWI92_01235.
3-Cyano-L-alanine => gamma-Glutamyl-beta-cyanoalanine. 3-Cyano-L-alanine + L-Glutamate <=> gamma-Glutamyl-beta-cyanoalanine + H2O (R03970, EC 2.3.2.2). Catalysed by gamma-glutamyltranspeptidase / glutathione hydrolase: HWI92_10305, ggt (HWI92_18145).
3-Aminopropiononitrile => gamma-Glutamyl-beta-aminopropiononitrile. 3-Aminopropiononitrile + L-Glutamate <=> gamma-Glutamyl-beta-aminopropiononitrile + H2O (R03971, EC 2.3.2.2). Catalysed by gamma-glutamyltranspeptidase / glutathione hydrolase: HWI92_10305, ggt.
Dhurrin => (S)-4-Hydroxymandelonitrile. Dhurrin + H2O <=> (S)-4-Hydroxymandelonitrile + beta-D-Glucose (R10035, EC 3.2.1.21). Catalysed by beta-glucosidase: HWI92_13610.
Glycine <=> L-Serine. 5,10-Methylenetetrahydrofolate + Glycine + H2O <=> Tetrahydrofolate + L-Serine (R00945, EC 2.1.2.1). Catalysed by glycine hydroxymethyltransferase: HWI92_18890.
Prunasin => Mandelonitrile. Prunasin + H2O <=> Mandelonitrile + D-Glucose (R02558, EC 3.2.1.21). Catalysed by beta-glucosidase: HWI92_13610.
Amygdalin => Prunasin. Prunasin + D-Glucose <=> Amygdalin + H2O (R02985, EC 3.2.1.21). Catalysed by beta-glucosidase: HWI92_13610.
Lotaustralin => (2R)-2-Hydroxy-2-methylbutanenitrile. Lotaustralin + H2O <=> (2R)-2-Hydroxy-2-methylbutanenitrile + beta-D-Glucose (R10039, EC 3.2.1.21). Catalysed by beta-glucosidase: HWI92_13610.
Linamarin => Acetone cyanohydrin. Linamarin + H2O <=> Acetone cyanohydrin + beta-D-Glucose (R10040, EC 3.2.1.21). Catalysed by beta-glucosidase: HWI92_13610.

Name of this pathway: Cyanoamino acid metabolism - Dyadobacter sandarakinus
KEGG pathway dsn00460
Class: Metabolism > Metabolism of other amino acids
